Type V secretion system in Salidesulfovibrio onnuriiensis IOR2

Genome GCF_008001235.1 (Thermodesulfobacteriota); 1 of 4 orthologous groups present.

- FhaC, Two-partner (type Vb) secretion system  protein, HlyB/FhaC/ShlB/HecB family (COG2831): FGL65_RS06155 (WP_147820173.1, 584 aa)
Not found in this genome: TamB (COG2911), Hia (COG5295), EstA (COG5571)
